Path2Models BMID000000140999: Pentose phosphate pathway
Organism: Glaciecola sp. (strain 4H-3-7+YE-5)
28 reactions and 45 genes.
The model assigns no subsystems; reactions are grouped by the KEGG pathway of their KEGG reaction, so a group may be only a fragment of its pathway. Arrows are two-way because the pipeline did not curate directions.

reaction | equation | compartment | EC | gene rule | PMID
D-fructose-1,6-bisphosphate D-glyceraldehyde-3-phosphate-lyase (glycerone-phosphate-forming) | D-fructofuranose 1,6-bisphosphate(4-) <=> D-glyceraldehyde 3-phosphate + glycerone phosphate | intracellular | 4.1.2.13 | Glaag_1024 or MetaCyc_GH3Q_1052_MONOMER | -
2-dehydro-3-deoxy-D-gluconate-6-phosphate D-glyceraldehyde-3-phosphate-lyase | pyruvate + D-glyceraldehyde 3-phosphate <=> 2-dehydro-3-deoxy-6-phosphonato-D-gluconate(3-) | intracellular | 4.1.2.-, 4.1.2.14 | Glaag_1631 or Glaag_3434 or MetaCyc_GH3Q_3511_MONOMER | -
ATP:2-dehydro-3-deoxy-D-gluconate 6-phosphotransferase | H(+) + 2-dehydro-3-deoxy-6-phosphonato-D-gluconate(3-) + ADP <=> ATP + 2-dehydro-3-deoxy-D-gluconate | intracellular | 2.7.1.45 | Glaag_1630 or Glaag_2341 or Glaag_3494 or Glaag_3652 or MetaCyc_GH3Q_3571_MONOMER or MetaCyc_GH3Q_3730_MONOMER | -
6-Phospho-D-gluconate hydro-lyase(2-dehydro-3-deoxy-6-phospho-D-gluconate-forming) | H2O + 2-dehydro-3-deoxy-6-phosphonato-D-gluconate(3-) <=> 6-phosphonatooxy-D-gluconate | intracellular | 4.2.1.12 | Glaag_3436 or MetaCyc_GH3Q_3513_MONOMER | -
6-phospho-D-gluconate:NADP+ 2-oxidoreductase (decarboxylating) | CO(2) + D-ribulose 5-phosphate(2-) + NADPH <=> 6-phosphonatooxy-D-gluconate + NADP(+) | intracellular | 1.1.1.-, 1.1.1.44 | Glaag_2157 or MetaCyc_GH3Q_2211_MONOMER | -
6-Phospho-D-glucono-1,5-lactone lactonohydrolase | H2O + 6-O-phosphono-D-glucono-1,5-lactone <=> H(+) + 6-phosphonatooxy-D-gluconate | intracellular | 3.1.1.31 | Glaag_3437 or MetaCyc_GH3Q_3514_MONOMER | -
ATP:D-Gluconate 6-phosphotransferase | H(+) + 6-phosphonatooxy-D-gluconate + ADP <=> ATP + D-gluconate | intracellular | 2.7.1.12 | Glaag_3637 or MetaCyc_GH3Q_3715_MONOMER | -
D-Glucono-1,5-lactone lactonohydrolase | H2O + D-glucono-1,5-lactone <=> H(+) + D-gluconate | intracellular | 3.1.1.17 | Glaag_1633 or MetaCyc_GH3Q_1678_MONOMER | -
6-phospho-D-gluconate:NADP+ 2-oxidoreductase | H(+) + 6-phospho-2-dehydro-D-gluconate(3-) + NADPH <=> 6-phosphonatooxy-D-gluconate + NADP(+) | intracellular | 1.1.1.43 | - | -
D-glucose-6-phosphate:NADP+ 1-oxidoreductase | H(+) + 6-O-phosphono-D-glucono-1,5-lactone + NADPH <=> NADP(+) + beta-D-glucose 6-phosphate(2-) | intracellular | 1.1.1.49 | Glaag_3438 or MetaCyc_GH3Q_3515_MONOMER | -
alpha-D-Glucose 6-phosphate ketol-isomerase | alpha-D-glucose 6-phosphate(2-) <=> beta-D-glucose 6-phosphate(2-) | intracellular | 5.1.3.15, 5.3.1.9 | Glaag_3616 or Glaag_2699 | -
Sedoheptulose-7-phosphate:D-glyceraldehyde-3-phosphate glycolaldehyde transferase | sedoheptulose 7-phosphate(2-) + D-glyceraldehyde 3-phosphate <=> D-xylulose 5-phosphate(2-) + D-ribose 5-phosphate | intracellular | 2.2.1.1 | Glaag_1021 or MetaCyc_GH3Q_1049_MONOMER | -
ATP:D-ribose-5-phosphate diphosphotransferase | H(+) + AMP + 5-phosphoribosyl diphosphate <=> ATP + D-ribose 5-phosphate | intracellular | 2.7.6.1 | Glaag_1718 or MetaCyc_GH3Q_1768_MONOMER | -
ATP:D-ribose 5-phosphotransferase | H(+) + ADP + D-ribose 5-phosphate <=> ATP + beta-D-ribose | intracellular | 2.7.1.15 | Glaag_0859 | -
D-ribose-5-phosphate aldose-ketose-isomerase | D-ribulose 5-phosphate(2-) <=> D-ribose 5-phosphate | intracellular | 5.3.1.20, 5.3.1.6 | Glaag_0856 or MetaCyc_GH3Q_881_MONOMER | -
D-Ribose 1,5-phosphomutase | alpha-D-ribose 1-phosphate(2-) <=> D-ribose 5-phosphate | intracellular | 5.4.2.2, 5.4.2.7 | Glaag_2064 | -
D-Ribulose-5-phosphate 3-epimerase | D-xylulose 5-phosphate(2-) <=> D-ribulose 5-phosphate(2-) | intracellular | 5.1.3.1 | Glaag_0725 or MetaCyc_GH3Q_748_MONOMER | -
D-Fructose 6-phosphate:D-glyceraldehyde-3-phosphate glycolaldehyde transferase | D-xylulose 5-phosphate(2-) + D-erythrose 4-phosphate(2-) <=> D-glyceraldehyde 3-phosphate + beta-D-fructofuranose 6-phosphate(2-) | intracellular | 2.2.1.1 | Glaag_1021 or MetaCyc_GH3Q_1049_MONOMER | -
sedoheptulose-7-phosphate:D-glyceraldehyde-3-phosphate glyceronetransferase | D-erythrose 4-phosphate(2-) + beta-D-fructofuranose 6-phosphate(2-) <=> sedoheptulose 7-phosphate(2-) + D-glyceraldehyde 3-phosphate | intracellular | 2.2.1.2 | Glaag_3615 or MetaCyc_GH3Q_3693_MONOMER | -
ATP:D-fructose-6-phosphate 1-phosphotransferase | H(+) + D-fructofuranose 1,6-bisphosphate(4-) + ADP <=> ATP + beta-D-fructofuranose 6-phosphate(2-) | intracellular | 2.7.1.11 | Glaag_2174 or Glaag_0154 or MetaCyc_GH3Q_2228_MONOMER | -
D-Fructose-1,6-bisphosphate 1-phosphohydrolase | H2O + D-fructofuranose 1,6-bisphosphate(4-) <=> beta-D-fructofuranose 6-phosphate(2-) + phosphate | intracellular | 3.1.3.11 | Glaag_0154 or Glaag_2174 or MetaCyc_GH3Q_160_MONOMER | -
alpha-D-Glucose 6-phosphate ketol-isomerase | beta-D-fructofuranose 6-phosphate(2-) <=> alpha-D-glucose 6-phosphate(2-) | intracellular | 5.3.1.9 | Glaag_3616 or MetaCyc_GH3Q_3694_MONOMER | -
ADP:D-fructose-6-phosphate 1-phosphotransferase | H(+) + AMP + D-fructofuranose 1,6-bisphosphate(4-) <=> ADP + beta-D-fructofuranose 6-phosphate(2-) | intracellular | 2.7.1.146 | Glaag_0154 or Glaag_2174 | -
R02750 | H(+) + 2-deoxy-D-ribofuranose 5-phosphate(2-) + ADP <=> ATP + Deoxyribose | intracellular | 2.7.1.15 | Glaag_0859 | -
D-glucose:ubiquinone oxidoreductase | D-glucono-1,5-lactone + Ubiquinol <=> D-glucopyranose + Ubiquinone | intracellular | 1.1.5.2 | Glaag_0788 or Glaag_2155 | -
D-glucose:acceptor 1-oxidoreductase | AH2 + D-glucono-1,5-lactone <=> D-glucopyranose + an oxidized electron acceptor | intracellular | 1.1.99.10, 1.1.99.35 | Glaag_0788 or Glaag_2155 | -
ATP:(R)-glycerate 2-phosphotransferase | H(+) + 2-phospho-D-glycerate + ADP <=> D-glycerate + ATP | intracellular | 2.7.1.165, 2.7.1.31 | MetaCyc_GH3Q_444_MONOMER | -
ATP:2-dehydro-D-gluconate 6-phosphate | H(+) + 6-phospho-2-dehydro-D-gluconate(3-) + ADP <=> ATP + 2-dehydro-D-gluconate | intracellular | 2.7.1.13 | - | -

Genes: Glaag_1024, MetaCyc_GH3Q_1052_MONOMER, Glaag_2174, Glaag_0154, MetaCyc_GH3Q_2228_MONOMER, MetaCyc_GH3Q_160_MONOMER, Glaag_3616, MetaCyc_GH3Q_3694_MONOMER, Glaag_2699, Glaag_1631, Glaag_3434, MetaCyc_GH3Q_3511_MONOMER, Glaag_0859, Glaag_1718, MetaCyc_GH3Q_1768_MONOMER, Glaag_1021, MetaCyc_GH3Q_1049_MONOMER, Glaag_0856, MetaCyc_GH3Q_881_MONOMER, Glaag_0725, MetaCyc_GH3Q_748_MONOMER, Glaag_2157, MetaCyc_GH3Q_2211_MONOMER, Glaag_3437, MetaCyc_GH3Q_3514_MONOMER, Glaag_3438, MetaCyc_GH3Q_3515_MONOMER, Glaag_1630, Glaag_2341, Glaag_3494, Glaag_3652, MetaCyc_GH3Q_3571_MONOMER, MetaCyc_GH3Q_3730_MONOMER, Glaag_3436, MetaCyc_GH3Q_3513_MONOMER, Glaag_3637, MetaCyc_GH3Q_3715_MONOMER, Glaag_1633, MetaCyc_GH3Q_1678_MONOMER, Glaag_0788, Glaag_2155, Glaag_3615, MetaCyc_GH3Q_3693_MONOMER, Glaag_2064, MetaCyc_GH3Q_444_MONOMER